Path2Models BMID000000140944: Terpenoid backbone biosynthesis
Organism: Giardia intestinalis (strain ATCC 50803 / WB clone C6)
11 reactions and 11 genes.
The model assigns no subsystems; reactions are grouped by the KEGG pathway of their KEGG reaction, so a group may be only a fragment of its pathway. Arrows are two-way because the pipeline did not curate directions.

1. acetyl-CoA:acetoacetyl-CoA C-acetyltransferase (thioester-hydrolysing, carboxymethyl-forming), EC 2.3.3.10, 4.1.3.5
   H(+) + CoA + (3S)-3-hydroxy-3-methylglutaryl-CoA(5-) <=> acetoacetyl-CoA(4-) + H2O + acetyl-CoA(4-)  (intracellular)
   Genes: GL50803_13962
   KEGG R01978

2. Acetyl-CoA:acetyl-CoA C-acetyltransferase, EC 2.3.1.16, 2.3.1.9
   CoA + acetoacetyl-CoA(4-) <=> 2 acetyl-CoA(4-)  (intracellular)
   Genes: GL50803_3287
   KEGG R00238

3. Isopentenyl-diphosphate delta3-delta2-isomerase, EC 5.3.3.2
   Dimethylallyl diphosphate <=> Isopentenyl diphosphate  (intracellular)
   Genes: GL50803_6335
   KEGG R01123

4. ATP:(R)-5-diphosphomevalonate carboxy-lyase (adding ATP; isopentenyl-diphosphate-forming), EC 4.1.1.33
   H(+) + CO(2) + ADP + Isopentenyl diphosphate + phosphate <=> ATP + (R)-Mevalonate-5-diphosphate  (intracellular)
   Genes: GL50803_23420
   KEGG R01121

5. ATP:(R)-5-phosphomevalonate phosphotransferase, EC 2.7.4.2
   (R)-Mevalonate-5-diphosphate + ADP <=> H(+) + ATP + (R)-5-phosphonatomevalonate(3-)  (intracellular)
   Genes: GL50803_16552
   KEGG R03245

6. ATP:(R)-mevalonate 5-phosphotransferase, EC 2.7.1.36
   H(+) + (R)-5-phosphonatomevalonate(3-) + ADP <=> ATP + (R)-mevalonate  (intracellular)
   Genes: GL50803_4964
   KEGG R02245

7. GPPSYN-RXN, EC 2.5.1.1, 2.5.1.10, 2.5.1.29
   Dimethylallyl diphosphate + Isopentenyl diphosphate <=> Geranyl diphosphate + diphosphate(3-)  (intracellular)
   Genes: GL50803_6633
   KEGG R01658

8. Geranyl-diphosphate:isopentenyl-diphosphate geranyltrans-transferase, EC 2.5.1.1, 2.5.1.10, 2.5.1.29
   Geranyl diphosphate + Isopentenyl diphosphate <=> diphosphate(3-) + Farnesyl diphosphate  (intracellular)
   Genes: GL50803_6633
   KEGG R02003

9. farnesyl-diphosphate:protein-cysteine farnesyltransferase, EC 2.5.1.58
   Farnesyl diphosphate + Protein-cysteine <=> diphosphate(3-) + S-Farnesyl protein  (intracellular)
   Genes: GL50803_15820 or GL50803_9382
   KEGG R09844

10. CAAX protease, EC 3.4.22.-, 3.4.24.84
   H2O + S-Farnesyl protein <=> a peptide + Protein C-terminal S-farnesyl-L-cysteine  (intracellular)
   Genes: GL50803_7029
   KEGG R09845

11. S-Adenosyl-L-methionine:protein-C-terminal-S-farnesyl-L-cysteine O-methyltransferase, EC 2.1.1.100
   S-adenosyl-L-homocysteine + Protein C-terminal S-farnesyl-L-cysteine methyl ester <=> S-adenosyl-L-methionine + Protein C-terminal S-farnesyl-L-cysteine  (intracellular)
   Genes: GL50803_17013
   KEGG R04496